One subsystem of EMBL GEMs Halomonas subterranea CGMCC 1 6495, a genome-scale metabolic model of Halomonas subterranea CGMCC 1 6495: 36 reactions and 30 genes.
The model file names no subsystems; reactions are grouped by the subsystem or pathway that their identifiers have in BiGG, VMH, KEGG or MetaCyc, so a group may be only a fragment of its pathway.

1. Acetoacetate transport via proton symport
   Acetoacetate [extracellular space] + H+ [extracellular space] <=> Acetoacetate [cytosol] + H+ [cytosol]
   Genes: WP_092826478.1

2. Acetaldehyde reversible transport
   Acetaldehyde [extracellular space] <=> Acetaldehyde [cytosol]
   Genes: none (spontaneous)

3. L alanine reversible transport via proton symport
   L-Alanine [extracellular space] + H+ [extracellular space] <=> L-Alanine [cytosol] + H+ [cytosol]
   Genes: WP_092826237.1 or WP_092826884.1 or WP_092828359.1

4. Alanine-Sodium symporter
   L-Alanine [extracellular space] + Sodium [extracellular space] => L-Alanine [cytosol] + Sodium [cytosol]
   Genes: WP_092828359.1

5. D arabinose reversible transport
   D Arabinose [extracellular space] <=> D Arabinose [cytosol]

6. L arganine reversible transport via proton symport
   L-Arginine [extracellular space] + H+ [extracellular space] => L-Arginine [cytosol] + H+ [cytosol]
   Genes: WP_085920384.1

7. ARGtiDF
   L-Arginine [extracellular space] <=> L-Arginine [cytosol]
   Genes: WP_092824491.1

8. Aspartate transport via proton symport (2 H)
   L-Aspartate [extracellular space] + 2 H+ [extracellular space] => L-Aspartate [cytosol] + 2 H+ [cytosol]
   Genes: WP_092826805.1

9. Butyrate transport via proton symport, reversible
   Butyrate (n-C4:0) [extracellular space] + H+ [extracellular space] <=> Butyrate (n-C4:0) [cytosol] + H+ [cytosol]
   Genes: WP_092826478.1

10. Benzoate transport (diffusion)
   Benzoate [extracellular space] <=> Benzoate [cytosol]
   Genes: none (spontaneous)

11. Choline transport via proton symport
   Choline [extracellular space] + H+ [extracellular space] <=> Choline [cytosol] + H+ [cytosol]
   Genes: WP_092826257.1

12. CO2 transporter via diffusion
   CO2 [extracellular space] <=> CO2 [cytosol]
   Genes: none (spontaneous)

13. Deoxyadenosine transport in via proton symport
   Deoxyadenosine [extracellular space] + H+ [extracellular space] => Deoxyadenosine [cytosol] + H+ [cytosol]
   Genes: WP_092826974.1

14. Deoxycytidine transport in via proton symport
   Deoxycytidine [extracellular space] + H+ [extracellular space] => Deoxycytidine [cytosol] + H+ [cytosol]
   Genes: WP_092826974.1

15. D lactate transport via proton symport
   H+ [extracellular space] + D-Lactate [extracellular space] <=> H+ [cytosol] + D-Lactate [cytosol]
   Genes: WP_092826332.1

16. Deoxyuridine transport in via proton symport
   Deoxyuridine [extracellular space] + H+ [extracellular space] => Deoxyuridine [cytosol] + H+ [cytosol]
   Genes: WP_092826974.1

17. Fumarate transport via proton symport (2 H)
   Fumarate [extracellular space] + 2 H+ [extracellular space] => Fumarate [cytosol] + 2 H+ [cytosol]
   Genes: WP_092826805.1

18. Glycine reversible transport via proton symport
   Glycine [extracellular space] + H+ [extracellular space] <=> Glycine [cytosol] + H+ [cytosol]
   Genes: WP_092826884.1 or WP_092828359.1

19. H2O transport via diffusion
   H2O [extracellular space] <=> H2O [cytosol]
   Genes: none (spontaneous)

20. H2St
   Hydrogen sulfide [extracellular space] <=> Hydrogen sulfide [cytosol]
   Genes: none (spontaneous)

21. Potassium reversible transport  via proton symport
   H+ [extracellular space] + Potassium [extracellular space] => H+ [cytosol] + Potassium [cytosol]
   Genes: WP_092827500.1 or WP_092829519.1 or (WP_092829262.1 and WP_092829387.1)

22. LYStiDF
   L-Lysine [extracellular space] <=> L-Lysine [cytosol]
   Genes: WP_092824491.1

23. Malate transport via proton symport (2 H)
   2 H+ [extracellular space] + L-Malate [extracellular space] => 2 H+ [cytosol] + L-Malate [cytosol]
   Genes: WP_092826805.1

24. Sodium proton antiporter  HNA is 11
   Sodium [cytosol] + H+ [extracellular space] => H+ [cytosol] + Sodium [extracellular space]
   Genes: WP_092828516.1 or WP_092830759.1 or WP_092830775.1 or WP_092830777.1 or WP_092830779.1 or WP_092830781.1 or WP_092830783.1 or WP_092830785.1 or WP_092830787.1

25. Sodium proton antiporter (H:NA is 1.5)
   2 Sodium [cytosol] + 3 H+ [extracellular space] => 3 H+ [cytosol] + 2 Sodium [extracellular space]
   Genes: WP_092824428.1

26. Ammonia reversible transport
   Ammonium [extracellular space] <=> Ammonium [cytosol]
   Genes: WP_092824722.1 (can also be spontaneous)

27. O2 transport  diffusion
   O2 [extracellular space] <=> O2 [cytosol]
   Genes: none (spontaneous)

28. Ornithine transport via diffusion
   Ornithine [extracellular space] <=> Ornithine [cytosol]
   Genes: WP_092824491.1

29. Phosphate reversible transport via symport
   H+ [extracellular space] + Phosphate [extracellular space] <=> H+ [cytosol] + Phosphate [cytosol]
   Genes: WP_092827026.1 or WP_092829725.1

30. L proline reversible transport via proton symport
   H+ [extracellular space] + L-Proline [extracellular space] <=> H+ [cytosol] + L-Proline [cytosol]
   Genes: WP_092829333.1

31. Na+/Proline-L symporter
   Sodium [extracellular space] + L-Proline [extracellular space] => Sodium [cytosol] + L-Proline [cytosol]
   Genes: WP_092829333.1

32. SO4t4 2
   2 Sodium [extracellular space] + Sulfate [extracellular space] => 2 Sodium [cytosol] + Sulfate [cytosol]
   Genes: WP_092829557.1

33. Spermidine transport out via proton antiport
   Spermidine [cytosol] + H+ [extracellular space] => H+ [cytosol] + Spermidine [extracellular space]

34. Succinate transport via proton symport (2 H)
   2 H+ [extracellular space] + Succinate [extracellular space] => 2 H+ [cytosol] + Succinate [cytosol]
   Genes: WP_092826805.1

35. Uracil transport via facilated diffusion
   Uracil [extracellular space] <=> Uracil [cytosol]
   Genes: WP_092828867.1

36. Uridine transport in via proton symport
   H+ [extracellular space] + Uridine [extracellular space] => H+ [cytosol] + Uridine [cytosol]
   Genes: WP_092826974.1

Subsystem: Transport, extracellular